Organism: Corynebacterium spheniscorum. Proteins placed by automatic annotation (unreviewed entries).

Sub-pathway: 1-deoxy-D-xylulose 5-phosphate from D-glyceraldehyde 3-phosphate and pyruvate
Step 1 of 1: 1-deoxy-D-xylulose-5-phosphate synthase (EC 2.2.1.7). Genes: dxs (SAMN05660282_01645, A0A1I2TY96)
  D-glyceraldehyde 3-phosphate + pyruvate + H(+) = 1-deoxy-D-xylulose 5-phosphate + CO2 [RHEA:12605]

Pathway: 1-deoxy-D-xylulose 5-phosphate biosynthesis (metabolic intermediate biosynthesis) in Corynebacterium spheniscorum.
